Oxidative phosphorylation in Mycobacterium simulans

Class: Energy metabolism. Proteins placed by automatic annotation (unreviewed entries).

Member: cytochrome-c oxidase (EC 7.1.1.9). Genes: ctaD_1 (MSIMFB_00219, A0A7Z7N8F5), ctaD_2 (MSIMFB_01578, A0A7Z7N9Q8)
  4 Fe(II)-[cytochrome c] + O2 + 8 H(+)(in) = 4 Fe(III)-[cytochrome c] + 2 H2O + 4 H(+)(out) [RHEA:11436]
